Organism: Chondrus crispus
Source: MapMan bin assignment (Mercator4 X4, Ensembl Plants 39)

Genes assigned to this bin (2):
- CHC_T00003851001 (hypothetical protein)
- CHC_T00005337001 (hypothetical protein)

MapMan bin: Solute transport > carrier-mediated transport > DMT superfamily > NST-TPT group > NST nucleotide sugar transporter
Identifier: 24.2.1.1.8
Parent bin: Solute transport > carrier-mediated transport > DMT superfamily > NST-TPT group
